GDP-L-fucose biosynthesis via de novo pathway in Antarcticimicrobium luteum

Class: Nucleotide-sugar biosynthesis. Proteins placed by automatic annotation (unreviewed entries).

Sub-pathway: GDP-L-fucose from GDP-alpha-D-mannose
Step 2 of 2: GDP-L-fucose synthase (EC 1.1.1.271). Genes: fcl (E1832_05050, A0A4R5VGI4)
  GDP-beta-L-fucose + NADP(+) = GDP-4-dehydro-alpha-D-rhamnose + NADPH + H(+) [RHEA:18885]
